IgSF CAM signaling - Bradysia coprophila
KEGG pathway bcoo04517
Organism: Bradysia coprophila (Eukaryotes > Animals > Insects > Diptera)
Genes are placed on KEGG's reference pathway by orthology. The organism may not use every step.

[Interactions and regulation (reference wiring, genes placed by orthology)]
- Key: -> activation, -| inhibition, => induced expression, =| repressed expression, --- binding, -+- dissociation, ..> indirect effect, -/- lost interaction, ... state change.
- Fak -> Src64B
- Src64B -> Rho1
- NetA --- unc-5
- unc-5 -> csw/119069011 [PTPN11]
- Src64B -> unc-5 (phosphorylation)
- Fak -> unc-5 (phosphorylation)
- Pak/Pak3 -> Cdc42/119082750 [CDC42]; RhoL group (RhoL, Mtl, 119066479 [RAC1], 119073655 [RAC1])
- sl -> D-myo-Inositol 1,4,5-trisphosphate
- sli --- robo1
- robo1 -> 119072485 [SRGAP]; Abl
- robo1 -| Akt
- Abl -| arm (phosphorylation)
- 119072485 [SRGAP] -| Cdc42/119082750 [CDC42]; Rho1
- Akt -| 119074966 [GSK3B]/119076501 [GSK3B] (phosphorylation)
- 119074966 [GSK3B]/119076501 [GSK3B] -| arm (phosphorylation)
- 119072485 [SRGAP] -| the complex of zip + sqh/Mlc-c
- cora --- alpha-Spec
- Cdc42/119082750 [CDC42] -> IRSp53
- Pax -| Arf6
- Arf6 -> RhoL group
- Lar --- Lar
- Lar -> Liprin-alpha; CASK; trio
- Liprin-alpha -> Grip
- trio -> Rho1; RhoL group
- kek3 --- Lar
- sns --- sns; rst/119067675 [KIRREL]
- rst/119067675 [KIRREL] -> pyd; dock; the complex of baz + par-6 + aPKC; CASK
- dock -> WASp (indirect effect)
- WASp -> Arpc5 group (Arpc5, Arpc4, Arpc3A, Arpc1, Arp3, Arp2, Arpc2) (indirect effect)
- pyd -> Magi (indirect effect)
- sns -> pyd; dock; the complex of baz + par-6 + aPKC
- rst/119067675 [KIRREL] --- sns; rst/119067675 [KIRREL]
- Rho1 group (Rho1, RhoL, Mtl, 119066479 [RAC1], 119073655 [RAC1]) -> Fak; Pax; sqa/119077297 [MYLK] (indirect effect)
- Rho1 group -> Actn
- Pkc53E -> 119082091 [P38]; bsk; rl (indirect effect)
- Dok -> vap (indirect effect)
- cno -> Actn; CAP; Vinc; Cdc42/119082750 [CDC42]
- sl -> Calcium cation (indirect effect)
- sl -> rl (indirect effect)
- drk -> Pi3K21B/Pi3K92E (indirect effect)
- Pi3K21B/Pi3K92E -> Akt (indirect effect)
- Vav -> sl (indirect effect)
- Pi3K21B/Pi3K92E -> Pdk1 (indirect effect)
- Pdk1 -> Akt (indirect effect)

[Genes]
- sqa (119070724): CBL-interacting protein kinase 5 [K00907; EC 2.7.11.18]
- 119077297: myosin light chain kinase, smooth muscle-like [K00907; EC 2.7.11.18]
- Pi3K92E (119079340): phosphatidylinositol 4,5-bisphosphate 3-kinase catalytic subunit beta isoform [K00922; EC 2.7.1.153]
- sl (119078713): 1-phosphatidylinositol 4,5-bisphosphate phosphodiesterase gamma-1 [K01116; EC 3.1.4.11]
- arm (119067441): catenin beta 1 [K02105]
- Pi3K21B (119085220): phosphatidylinositol 3-kinase regulatory subunit gamma [K02649]
- Pkc53E (119071110): protein kinase C, brain isozyme isoform X1 [K02677; EC 2.7.11.13]
- 119074966: glycogen synthase kinase-3 beta-like isoform X1 [K03083; EC 2.7.11.26]
- 119076501: protein kinase shaggy-like [K03083; EC 2.7.11.26]
- Traf6 (119071533): TNF receptor-associated factor 6 [K03175; EC 2.3.2.27]
- baz (119068853): partitioning defective protein 3 [K04237]
- vap (119083897): Ras GTPase-activating protein 1 [K04352]
- Cad96Ca (119070125): tyrosine kinase receptor Cad96Ca [K04362; EC 2.7.10.1]
- drk (119075508): growth factor receptor-bound protein 2 isoform X1 [K04364]
- Dsor1 (119077584): dual specificity mitogen-activated protein kinase kinase dSOR1 [K04368; EC 2.7.12.2]
- rl (119082390): mitogen-activated protein kinase ERK-A [K04371; EC 2.7.11.24]
- 119066479: ras-related protein Rac1 [K04392]
- 119073655: ras-like GTP-binding protein RhoL isoform X1 [K04392]
- RhoL (119083989): ras-like GTP-binding protein RhoL [K04392]
- Mtl (119085062): ras-related C3 botulinum toxin substrate 1 [K04392]
- Cdc42 (119074546): cdc42 homolog [K04393]
- 119082750: cell division control protein 42 homolog [K04393]
- Pak (119069452): serine/threonine-protein kinase PAK 1 [K04409; EC 2.7.11.1]
- Pak3 (119078037): serine/threonine-protein kinase PAK 1 [K04409; EC 2.7.11.1]
- bsk (119078838): stress-activated protein kinase JNK isoform X1 [K04440; EC 2.7.11.24]
- 119082091: mitogen-activated protein kinase p38b-like isoform X1 [K04441; EC 2.7.11.24]
- Akt (119076679): RAC serine/threonine-protein kinase [K04456; EC 2.7.11.1]
- Rho1 (119074519): ras-like GTP-binding protein Rho1 [K04513]
- Appl (119074385): amyloid-beta-like protein isoform X1 [K04520]
- Sh (119068032): potassium voltage-gated channel Shaker-related subfamily A member 1 [K04874]
- IRSp53 (119082205): uncharacterized protein LOC119082205 [K05627]
- Magi (119085313): atrophin-1 interacting protein 3 (BAI1-associated protein 1) [K05631]
- Lar (119082307): tyrosine-protein phosphatase Lar isoform X1 [K05695; EC 3.1.3.48]
- Actn (119067163): alpha-actinin, sarcomeric isoform X1 [K05699]
- Vinc (119070382): vinculin [K05700]
- pyd (119078021): tight junction protein 1 [K05701]
- cno (119068105): afadin [K05702]
- Src64B (119081147): tyrosine-protein kinase Src64B isoform X1 [K05704; EC 2.7.10.2]
- 119067491: integrin beta pat-3-like [K05719]
- mys (119068606): integrin beta-PS isoform X1 [K05719]
- 119078663: integrin beta-PS-like [K05719]
- 119078826: integrin beta-PS-like [K05719]
- Fak (119071538): uncharacterized protein LOC119071538 isoform X1 [K05725; EC 2.7.10.2]
- Csk (119077859): tyrosine-protein kinase CSK isoform X1 [K05728; EC 2.7.10.4]
- Vav (119070199): guanine nucleotide exchange factor VAV [K05730]
- mbt (119070245): serine/threonine-protein kinase PAK mbt [K05734; EC 2.7.11.1]
- Arpc5 (119084575): actin-related protein 2/3 complex subunit 5 [K05754]
- Arpc4 (119069516): actin-related protein 2/3 complex subunit 4 [K05755]
- Arpc3A (119077410): actin-related protein 2/3 complex subunit 3-B-like [K05756]
- Arpc1 (119085268): actin-related protein 2/3 complex subunit 1A-B [K05757]
- Arpc2 (119078764): actin-related protein 2/3 complex subunit 2 [K05758]
- Pax (119078738): leupaxin isoform X1 [K05760]
- aPKC (119071158): atypical protein kinase C isoform X1 [K06069; EC 2.7.11.13]
- CAP (119083642): sorbin and SH3 domain containing protein 1 [K06086]
- par-6 (119067101): partitioning defective protein 6 [K06093]
- CASK (119067239): peripheral plasma membrane protein CASK isoform X1 [K06103; EC 2.7.11.1]
- alpha-Spec (119080660): spectrin alpha, non-erythrocytic (fodrin) [K06114]
- Pdk1 (119083335): 3-phosphoinositide-dependent protein kinase 1 isoform X1 [K06276; EC 2.7.11.1]
- 119077315: fasciclin-2-like isoform X1 [K06491]
- 119077372: fasciclin-2-like [K06491]
- Fas2 (119078058): fasciclin-2 isoform X1 [K06491]
- Abl (119079428): tyrosine-protein kinase Abl isoform X1 [K06619; EC 2.7.10.2]
- robo1 (119081719): roundabout, axon guidance receptor 2 [K06754]
- PlexA (119080948): plexin A [K06820]
- sli (119071133): slit 2 [K06839]
- NetA (119068077): netrin 1 [K06843]
- 119069011: tyrosine-protein phosphatase corkscrew-like [K07293; EC 3.1.3.48]
- csw (119074536): tyrosine-protein phosphatase corkscrew isoform X1 [K07293; EC 3.1.3.48]
- 119081420: tubulin alpha-8 chain-like [K07374]
- 119069760: tubulin beta chain-like isoform X1 [K07375]
- 119082354: tubulin beta-1 chain [K07375]
- 119072420: neuroligin-1-like isoform X1 [K07378]
- Nlg3 (119075776): neuroligin-4, Y-linked [K07378]
- Nrx-IV (119078298): neurexin-4 isoform X1 [K07380]
- unc-5 (119075735): netrin receptor unc-5 [K07521]
- kek3 (119066737): netrin-G1 ligand [K07523]
- 119072485: SLIT-ROBO Rho GTPase-activating protein 1-like isoform X1 [K07526]
- Arf6 (119079575): ADP-ribosylation factor 6 isoform X1 [K07941]
- PDZ-GEF (119079457): Rap guanine nucleotide exchange factor 2 [K08018]
- trio (119073246): kalirin isoform X1 [K08810; EC 2.7.11.1]
- zip (119079298): myosin heavy chain 9/10/11/14 [K10352]
- 119082211: dynein light chain LC8-type [K10418]
- Mlc-c (119081841): myosin light chain 6 [K12751]
- sqh (119070262): myosin regulatory light chain 12 [K12757]
- Arr2 (119073956): arrestin-2 [K13805]
- Arp2 (119067604): actin-related protein 2 isoform X1 [K17260]
- Arp3 (119073549): actin-related protein 3 [K18584]
- dock (119066344): NCK adaptor protein 2 [K19862]
- mim (119081341): alpha-protein kinase 1 isoform X1 [K20128]
- Dok (119068463): uncharacterized protein LOC119068463 [K20234]
- Grip (119068410): glutamate receptor-interacting protein 2 [K20251]
- WASp (119069638): neural Wiskott-Aldrich syndrome protein isoform X1 [K23612]
- cora (119071127): protein 4.1 homolog isoform X1 [K23961]
- metro (119081424): MAGUK p55 subfamily member 7 isoform X1 [K24049]
- sns (119072157): nephrin isoform X1 [K24496]
- rst (119067672): irregular chiasm C-roughest protein isoform X1 [K25874]
- 119067675: irregular chiasm C-roughest protein-like [K25874]
- Liprin-alpha (119070821): liprin-alpha-1 isoform X1 [K26226]
- vari (119078446): MAGUK p55 subfamily member 6 isoform X1 [K28619]
